Xylan degradation in Phaseolus vulgaris

Organism: Phaseolus vulgaris. PlantSEED functional roles with their genes and reactions; genes were assigned by protein similarity to curated Arabidopsis enzymes.

Endo-1,4-beta-xylanase A precursor (EC 3.2.1.8)
  genes: Phvul.009G120500.1, Phvul.001G032300.1, Phvul.009G075400.1, Phvul.001G032400.1
  1-4-beta-Xylan <=> 1-4-D-xylooligosaccharides
Beta-xylosidase (EC 3.2.1.37)
  genes: Phvul.006G208200.1, Phvul.002G206800.1, Phvul.009G254300.1
  H2O + 1-4-D-xylooligosaccharides <=> beta-D-Xylose

Class: Cell wall

MetaCyc pathways covered: (1,4)-β-D-xylan degradation